A KEGG organism pathway
Organism: Chelonus insularis (Eukaryotes > Animals > Insects > Hymenoptera)
Derived from the reference map by orthology, which does not show that the pathway is active here.

## Reactions
* [Protein]-L-serine + UDP-N-acetyl-D-galactosamine => Tn antigen. UDP-N-acetyl-D-galactosamine + [Protein]-L-serine <=> UDP + Tn antigen (R05907, EC 2.4.1.41). Catalysed by polypeptide N-acetylgalactosaminyltransferase: 118067230, Pgant7 (118068549), Pgant35A (118070520), Pgant3 (118070987), Pgant5 (118072368), Pgant9 (118072626), Pgant2 (118074792).
* Tn antigen => Thomsen-Friedenreich antigen. UDP-D-galactose + Tn antigen <=> UDP + Thomsen-Friedenreich antigen (R05908, EC 2.4.1.122). Catalysed by glycoprotein-N-acetylgalactosamine 3-beta-galactosyltransferase: C1GalTA (118069477).

This pathway is Mucin type O-glycan biosynthesis - Chelonus insularis.
KEGG pathway cins00512
Class: Metabolism > Glycan biosynthesis and metabolism
